Other types of O-glycan biosynthesis - Antrostomus carolinensis (chuck-will's-widow)
KEGG pathway acar00514
Organism: Antrostomus carolinensis (chuck-will's-widow) (Eukaryotes > Animals > Birds > other Neoaves)
Genes are placed on KEGG's reference pathway by orthology. The organism may not use every step.
Only part of this genome's gene assignments is listed here.
Class: Metabolism > Glycan biosynthesis and metabolism

## Reactions
  UDP-alpha-D-galactose + Procollagen 5-hydroxy-L-lysine <=> UDP + 5-(D-Galactosyloxy)-L-lysine-procollagen (R03380, EC 2.4.1.50). Catalysed by collagen beta-1,O-galactosyltransferase: 104531939.
  UDP-N-acetyl-D-galactosamine + [Protein]-L-serine <=> UDP + Tn antigen (R05907, EC 2.4.1.41). Catalysed by polypeptide N-acetylgalactosaminyltransferase: GALNT1 (104521431), GALNTL6 (104521991), GALNT11 (104525574), 104527427, GALNT4 (104527435), GALNT15 (104527671), GALNT16 (104528255), GALNT3 (104528314), GALNT7 (104529052), GALNT8 (104529140), GALNT2 (104529183), 104529900, GALNT12 (104531415), GALNT14 (104531848).
  UDP-D-galactose + Tn antigen <=> UDP + Thomsen-Friedenreich antigen (R05908, EC 2.4.1.122). Catalysed by glycoprotein-N-acetylgalactosamine 3-beta-galactosyltransferase: C1GALT1 (104529875); C1GALT1-specific chaperone 1: C1GALT1C1 (104520969).
  Dolichyl phosphate D-mannose + [Protein]-L-serine <=> Dolichyl phosphate + G13027 (R07620, EC 2.4.1.109). Catalysed by dolichyl-phosphate-mannose-protein mannosyltransferase: POMT1 (104518490).
  UDP-D-xylose + G13051 <=> UDP + G03532 (R09290, EC 2.4.2.42). Catalysed by UDP-D-xylose:beta-D-glucoside alpha-1,3-D-xylosyltransferase: GXYLT2 (104523879), GXYLT1 (104527051).
  GDP-L-fucose + [Protein]-L-serine <=> GDP + G13052 (R09295, EC 2.4.1.221). Catalysed by peptide-O-fucosyltransferase: POFUT1 (104517702).
  UDP-N-acetyl-D-glucosamine + G13052 <=> UDP + G13053 (R09296, EC 2.4.1.222). Catalysed by fringe: MFNG (104517408), RFNG (104521722), LFNG (104527619).
  CMP-N-acetylneuraminate + G13054 <=> CMP + G05914 (R09297, EC 2.4.3.6). Catalysed by N-acetyllactosaminide alpha-2,3-sialyltransferase (sialyltransferase 6): ST3GAL3 (104529642).
  CMP-N-acetylneuraminate + G13054 <=> CMP + G10982 (R09298, EC 2.4.3.1). Catalysed by beta-galactoside alpha-2,6-sialyltransferase (sialyltransferase 1): ST6GAL1 (104531089); beta-galactoside alpha-2,6-sialyltransferase (sialyltransferase 2): 104527482.
  UDP-D-galactose + G13053 <=> UDP + G13054 (R09299, EC 2.4.1.-). Catalysed by beta-1,4-galactosyltransferase 2: B4GALT2 (104530065); beta-1,4-galactosyltransferase 3: B4GALT3 (104526751).
  UDP-N-acetyl-D-glucosamine + [Protein]-L-serine <=> UDP + G12573 (R09304, EC 2.4.1.255). Catalysed by protein O-GlcNAc transferase: OGT (104518183); EGF domain-specific O-GlcNAc transferase: EOGT (104517602).
  UDP-D-glucose + [Protein]-L-serine <=> UDP + G13051 (R09315, EC 2.4.1.376). Catalysed by EGF-domain serine glucosyl/xylosyltransferase: POGLUT1 (104526605).
  UDP-D-glucose + G13052 <=> UDP + G10981 (R09316, EC 2.4.1.-). Catalysed by UDP-glucose:O-linked fucose beta-1,3-glucosyltransferase: B3GLCT (104522024).

## Other genes on the map
  POFUT3 (104519472): peptide-O-fucosyltransferase [K09669; EC 2.4.1.221]
  POFUT4 (104530005): peptide-O-fucosyltransferase [K11257; EC 2.4.1.221]
